Selenocysteinyl-tRNA(Sec) biosynthesis in Acetobacter syzygii

Class: Aminoacyl-tRNA biosynthesis. Proteins placed by automatic annotation (unreviewed entries).

Sub-pathway: L-seryl-tRNA(Sec) from L-serine and tRNA(Sec)
Step 1 of 1: serine--tRNA ligase (EC 6.1.1.11). Genes: serS (B9K05_05000, A0A270BQL9)
  tRNA(Ser) + L-serine + ATP = L-seryl-tRNA(Ser) + AMP + diphosphate + H(+) [RHEA:12292]
  tRNA(Sec) + L-serine + ATP = L-seryl-tRNA(Sec) + AMP + diphosphate + H(+) [RHEA:42580]
